PpGpp biosynthesis in Ferrithrix thermotolerans DSM 19514

Class: Purine metabolism. Proteins placed by automatic annotation (unreviewed entries).

Sub-pathway: ppGpp from GTP
Step 1 of 2: GTP diphosphokinase (EC 2.7.6.5). Genes: SAMN02745225_00286 (A0A1M4SHN1)
  GTP + ATP = guanosine 3'-diphosphate 5'-triphosphate + AMP [RHEA:22088]
